Pathway: Monobactam biosynthesis - Mycobacterium paragordonae
KEGG pathway mpag00261
Organism: Mycobacterium paragordonae (Prokaryotes > Bacteria > Actinomycetota > Mycobacterium)
Projected from a reference pathway through KEGG orthologs, so not all of it need apply to this organism.
Class: Metabolism > Biosynthesis of other secondary metabolites

Reactions
  L-4-Hydroxyphenylglycine + L-Arginine + L-Serine => Nocardicin G. 5 ATP + 3 L-4-Hydroxyphenylglycine + L-Arginine + L-Serine + H2O <=> 5 AMP + 5 Diphosphate + Nocardicin G + L-4-Hydroxyphenylglycyl-L-arginine (R10880). Catalysed by MbtH protein: C0J29_20610, C0J29_00775.
  L-Aspartate => 4-Phospho-L-aspartate. ATP + L-Aspartate <=> ADP + 4-Phospho-L-aspartate (R00480, EC 2.7.2.4). Catalysed by aspartate kinase: C0J29_28840.
  Sulfate => Adenylyl sulfate. ATP + Sulfate <=> Diphosphate + Adenylyl sulfate (R00529, EC 2.7.7.4). Catalysed by bifunctional enzyme CysN/CysC: cysC (C0J29_22725), cysC (C0J29_23370); sulfate adenylyltransferase subunit 2: C0J29_22730, C0J29_23365.
  Pyruvate + L-Aspartate 4-semialdehyde => (2S,4S)-4-Hydroxy-2,3,4,5-tetrahydrodipicolinate. L-Aspartate 4-semialdehyde + Pyruvate <=> (2S,4S)-4-Hydroxy-2,3,4,5-tetrahydrodipicolinate + H2O (R10147, EC 4.3.3.7). Catalysed by 4-hydroxy-tetrahydrodipicolinate synthase: C0J29_22135, dapA (C0J29_11245), C0J29_12250.
  (2S,4S)-4-Hydroxy-2,3,4,5-tetrahydrodipicolinate => 2,3,4,5-Tetrahydrodipicolinate. 2,3,4,5-Tetrahydrodipicolinate + NAD+ + H2O <=> (2S,4S)-4-Hydroxy-2,3,4,5-tetrahydrodipicolinate + NADH + H+ (R04198, EC 1.17.1.8). Catalysed by 4-hydroxy-tetrahydrodipicolinate reductase: C0J29_08860, C0J29_11090.
  (2S,4S)-4-Hydroxy-2,3,4,5-tetrahydrodipicolinate => 2,3,4,5-Tetrahydrodipicolinate. 2,3,4,5-Tetrahydrodipicolinate + NADP+ + H2O <=> (2S,4S)-4-Hydroxy-2,3,4,5-tetrahydrodipicolinate + NADPH + H+ (R04199, EC 1.17.1.8). Catalysed by 4-hydroxy-tetrahydrodipicolinate reductase: C0J29_08860, C0J29_11090.

Other genes on the map
  C0J29_28835: aspartate-semialdehyde dehydrogenase [K00133; EC 1.2.1.11]
